A KEGG organism pathway
Organism: Metabacillus hrfriensis (Prokaryotes > Bacteria > Bacilli > Metabacillus)
Derived from the reference map by orthology, which does not show that the pathway is active here.
Only part of this genome's gene assignments is listed here.

Reaction sequence 1
1) Acetyl-[acyl-carrier protein] + Malonyl-[acyl-carrier protein] => Acetoacetyl-[acp]. Acetyl-[acyl-carrier protein] + Malonyl-[acyl-carrier protein] <=> Acetoacetyl-[acp] + CO2 + Acyl-carrier protein (R04355, EC 2.3.1.179). Catalysed by 3-oxoacyl-[acyl-carrier-protein] synthase II: fabF (QLQ22_05560), fabF (QLQ22_05915), fabF (QLQ22_20715).
2) Acetoacetyl-[acp] <=> (3R)-3-Hydroxybutanoyl-[acyl-carrier protein]. (3R)-3-Hydroxybutanoyl-[acyl-carrier protein] + NADP+ <=> Acetoacetyl-[acp] + NADPH + H+ (R04533, EC 1.1.1.100). Catalysed by 3-oxoacyl-[acyl-carrier protein] reductase: QLQ22_11365, QLQ22_19275.
3) (3R)-3-Hydroxybutanoyl-[acyl-carrier protein] <=> But-2-enoyl-[acyl-carrier protein]. (3R)-3-Hydroxybutanoyl-[acyl-carrier protein] <=> But-2-enoyl-[acyl-carrier protein] + H2O (R04428, EC 4.2.1.59). Catalysed by 3-hydroxyacyl-[acyl-carrier-protein] dehydratase: fabZ (QLQ22_23700).
4) But-2-enoyl-[acyl-carrier protein] <=> Butyryl-[acp]. Butyryl-[acp] + NAD+ <=> But-2-enoyl-[acyl-carrier protein] + NADH + H+ (R04429, EC 1.3.1.9). Catalysed by enoyl-[acyl-carrier protein] reductase I: fabI (QLQ22_06150). Alternatively: Butyryl-[acp] + NADP+ <=> But-2-enoyl-[acyl-carrier protein] + NADPH + H+ (R04430, EC 1.3.1.10, 1.3.1.104). Catalysed by enoyl-[acyl-carrier protein] reductase I: fabI; enoyl-[acyl-carrier protein] reductase III: fabL (QLQ22_03465).
5) Butyryl-[acp] + Malonyl-[acyl-carrier protein] => 3-Oxohexanoyl-[acp]. Butyryl-[acp] + Malonyl-[acyl-carrier protein] <=> 3-Oxohexanoyl-[acp] + CO2 + Acyl-carrier protein (R04952, EC 2.3.1.179). Catalysed by 3-oxoacyl-[acyl-carrier-protein] synthase II: fabF.
6) 3-Oxohexanoyl-[acp] <=> (3R)-3-Hydroxyhexanoyl-[acyl-carrier protein]. (3R)-3-Hydroxyhexanoyl-[acyl-carrier protein] + NADP+ <=> 3-Oxohexanoyl-[acp] + NADPH + H+ (R04953, EC 1.1.1.100). Catalysed by 3-oxoacyl-[acyl-carrier protein] reductase: QLQ22_11365, QLQ22_19275.
7) (3R)-3-Hydroxyhexanoyl-[acyl-carrier protein] <=> trans-Hex-2-enoyl-[acp]. (3R)-3-Hydroxyhexanoyl-[acyl-carrier protein] <=> trans-Hex-2-enoyl-[acp] + H2O (R04954, EC 4.2.1.59). Catalysed by 3-hydroxyacyl-[acyl-carrier-protein] dehydratase: fabZ.
8) trans-Hex-2-enoyl-[acp] <=> Hexanoyl-[acp]. Hexanoyl-[acp] + NAD+ <=> trans-Hex-2-enoyl-[acp] + NADH + H+ (R04955, EC 1.3.1.9). Catalysed by enoyl-[acyl-carrier protein] reductase I: fabI. Alternatively: Hexanoyl-[acp] + NADP+ <=> trans-Hex-2-enoyl-[acp] + NADPH + H+ (R04956, EC 1.3.1.10, 1.3.1.104). Catalysed by enoyl-[acyl-carrier protein] reductase I: fabI; enoyl-[acyl-carrier protein] reductase III: fabL.
9) Hexanoyl-[acp] + Malonyl-[acyl-carrier protein] => 3-Oxooctanoyl-[acp]. Hexanoyl-[acp] + Malonyl-[acyl-carrier protein] <=> 3-Oxooctanoyl-[acp] + CO2 + Acyl-carrier protein (R04957, EC 2.3.1.179). Catalysed by 3-oxoacyl-[acyl-carrier-protein] synthase II: fabF.
10) 3-Oxooctanoyl-[acp] <=> (3R)-3-Hydroxyoctanoyl-[acyl-carrier protein]. (3R)-3-Hydroxyoctanoyl-[acyl-carrier protein] + NADP+ <=> 3-Oxooctanoyl-[acp] + NADPH + H+ (R04536, EC 1.1.1.100). Catalysed by 3-oxoacyl-[acyl-carrier protein] reductase: QLQ22_11365, QLQ22_19275.
11) (3R)-3-Hydroxyoctanoyl-[acyl-carrier protein] <=> trans-Oct-2-enoyl-[acp]. (3R)-3-Hydroxyoctanoyl-[acyl-carrier protein] <=> trans-Oct-2-enoyl-[acp] + H2O (R04537, EC 4.2.1.59). Catalysed by 3-hydroxyacyl-[acyl-carrier-protein] dehydratase: fabZ.
12) trans-Oct-2-enoyl-[acp] <=> Octanoyl-[acp]. Octanoyl-[acp] + NAD+ <=> trans-Oct-2-enoyl-[acp] + NADH + H+ (R04958, EC 1.3.1.9). Catalysed by enoyl-[acyl-carrier protein] reductase I: fabI. Alternatively: Octanoyl-[acp] + NADP+ <=> trans-Oct-2-enoyl-[acp] + NADPH + H+ (R04959, EC 1.3.1.10, 1.3.1.104). Catalysed by enoyl-[acyl-carrier protein] reductase I: fabI; enoyl-[acyl-carrier protein] reductase III: fabL.
13) Octanoyl-[acp] + Malonyl-[acyl-carrier protein] => 3-Oxodecanoyl-[acp]. Octanoyl-[acp] + Malonyl-[acyl-carrier protein] <=> 3-Oxodecanoyl-[acp] + CO2 + Acyl-carrier protein (R04960, EC 2.3.1.179). Catalysed by 3-oxoacyl-[acyl-carrier-protein] synthase II: fabF.
14) 3-Oxodecanoyl-[acp] <=> (3R)-3-Hydroxydecanoyl-[acyl-carrier protein]. (3R)-3-Hydroxydecanoyl-[acyl-carrier protein] + NADP+ <=> 3-Oxodecanoyl-[acp] + NADPH (R04534, EC 1.1.1.100). Catalysed by 3-oxoacyl-[acyl-carrier protein] reductase: QLQ22_11365, QLQ22_19275.
15) (3R)-3-Hydroxydecanoyl-[acyl-carrier protein] <=> trans-Dec-2-enoyl-[acp]. (3R)-3-Hydroxydecanoyl-[acyl-carrier protein] <=> trans-Dec-2-enoyl-[acp] + H2O (R04535, EC 4.2.1.59). Catalysed by 3-hydroxyacyl-[acyl-carrier-protein] dehydratase: fabZ.
16) trans-Dec-2-enoyl-[acp] <=> Decanoyl-[acp]. Decanoyl-[acp] + NAD+ <=> trans-Dec-2-enoyl-[acp] + NADH + H+ (R04961, EC 1.3.1.9). Catalysed by enoyl-[acyl-carrier protein] reductase I: fabI. Alternatively: Decanoyl-[acp] + NADP+ <=> trans-Dec-2-enoyl-[acp] + NADPH + H+ (R04962, EC 1.3.1.10, 1.3.1.104). Catalysed by enoyl-[acyl-carrier protein] reductase I: fabI; enoyl-[acyl-carrier protein] reductase III: fabL.
17) Decanoyl-[acp] + Malonyl-[acyl-carrier protein] => 3-Oxododecanoyl-[acp]. Decanoyl-[acp] + Malonyl-[acyl-carrier protein] <=> 3-Oxododecanoyl-[acp] + CO2 + Acyl-carrier protein (R04963, EC 2.3.1.179). Catalysed by 3-oxoacyl-[acyl-carrier-protein] synthase II: fabF.
18) 3-Oxododecanoyl-[acp] <=> (3R)-3-Hydroxydodecanoyl-[acyl-carrier protein]. (3R)-3-Hydroxydodecanoyl-[acyl-carrier protein] + NADP+ <=> 3-Oxododecanoyl-[acp] + NADPH + H+ (R04964, EC 1.1.1.100). Catalysed by 3-oxoacyl-[acyl-carrier protein] reductase: QLQ22_11365, QLQ22_19275.
19) (3R)-3-Hydroxydodecanoyl-[acyl-carrier protein] <=> trans-Dodec-2-enoyl-[acp]. (3R)-3-Hydroxydodecanoyl-[acyl-carrier protein] <=> trans-Dodec-2-enoyl-[acp] + H2O (R04965, EC 4.2.1.59). Catalysed by 3-hydroxyacyl-[acyl-carrier-protein] dehydratase: fabZ.
20) trans-Dodec-2-enoyl-[acp] <=> Dodecanoyl-[acyl-carrier protein]. Dodecanoyl-[acyl-carrier protein] + NAD+ <=> trans-Dodec-2-enoyl-[acp] + NADH + H+ (R04724, EC 1.3.1.9). Catalysed by enoyl-[acyl-carrier protein] reductase I: fabI. Alternatively: Dodecanoyl-[acyl-carrier protein] + NADP+ <=> trans-Dodec-2-enoyl-[acp] + NADPH + H+ (R04725, EC 1.3.1.10, 1.3.1.104). Catalysed by enoyl-[acyl-carrier protein] reductase I: fabI; enoyl-[acyl-carrier protein] reductase III: fabL.
21) Dodecanoyl-[acyl-carrier protein] + Malonyl-[acyl-carrier protein] => 3-Oxotetradecanoyl-[acp]. Dodecanoyl-[acyl-carrier protein] + Malonyl-[acyl-carrier protein] <=> 3-Oxotetradecanoyl-[acp] + CO2 + Acyl-carrier protein (R04726, EC 2.3.1.179). Catalysed by 3-oxoacyl-[acyl-carrier-protein] synthase II: fabF.
22) 3-Oxotetradecanoyl-[acp] <=> (3R)-3-Hydroxytetradecanoyl-[acyl-carrier protein]. (3R)-3-Hydroxytetradecanoyl-[acyl-carrier protein] + NADP+ <=> 3-Oxotetradecanoyl-[acp] + NADPH + H+ (R04566, EC 1.1.1.100). Catalysed by 3-oxoacyl-[acyl-carrier protein] reductase: QLQ22_11365, QLQ22_19275.
23) (3R)-3-Hydroxytetradecanoyl-[acyl-carrier protein] <=> trans-Tetradec-2-enoyl-[acp]. (3R)-3-Hydroxytetradecanoyl-[acyl-carrier protein] <=> trans-Tetradec-2-enoyl-[acp] + H2O (R04568, EC 4.2.1.59). Catalysed by 3-hydroxyacyl-[acyl-carrier-protein] dehydratase: fabZ.
24) trans-Tetradec-2-enoyl-[acp] <=> Tetradecanoyl-[acp]. Tetradecanoyl-[acp] + NAD+ <=> trans-Tetradec-2-enoyl-[acp] + NADH + H+ (R04966, EC 1.3.1.9). Catalysed by enoyl-[acyl-carrier protein] reductase I: fabI. Alternatively: Tetradecanoyl-[acp] + NADP+ <=> trans-Tetradec-2-enoyl-[acp] + NADPH + H+ (R04967, EC 1.3.1.10, 1.3.1.104). Catalysed by enoyl-[acyl-carrier protein] reductase I: fabI; enoyl-[acyl-carrier protein] reductase III: fabL.
25) Tetradecanoyl-[acp] + Malonyl-[acyl-carrier protein] => 3-Oxohexadecanoyl-[acp]. Tetradecanoyl-[acp] + Malonyl-[acyl-carrier protein] <=> 3-Oxohexadecanoyl-[acp] + CO2 + Acyl-carrier protein (R04968, EC 2.3.1.179). Catalysed by 3-oxoacyl-[acyl-carrier-protein] synthase II: fabF.
26) 3-Oxohexadecanoyl-[acp] <=> (3R)-3-Hydroxypalmitoyl-[acyl-carrier protein]. (3R)-3-Hydroxypalmitoyl-[acyl-carrier protein] + NADP+ <=> 3-Oxohexadecanoyl-[acp] + NADPH + H+ (R04543, EC 1.1.1.100). Catalysed by 3-oxoacyl-[acyl-carrier protein] reductase: QLQ22_11365, QLQ22_19275.
27) (3R)-3-Hydroxypalmitoyl-[acyl-carrier protein] <=> trans-Hexadec-2-enoyl-[acp]. (3R)-3-Hydroxypalmitoyl-[acyl-carrier protein] <=> trans-Hexadec-2-enoyl-[acp] + H2O (R04544, EC 4.2.1.59). Catalysed by 3-hydroxyacyl-[acyl-carrier-protein] dehydratase: fabZ.
28) trans-Hexadec-2-enoyl-[acp] <=> Hexadecanoyl-[acp]. Hexadecanoyl-[acp] + NAD+ <=> trans-Hexadec-2-enoyl-[acp] + NADH + H+ (R04969, EC 1.3.1.9). Catalysed by enoyl-[acyl-carrier protein] reductase I: fabI. Alternatively: Hexadecanoyl-[acp] + NADP+ <=> trans-Hexadec-2-enoyl-[acp] + NADPH + H+ (R04970, EC 1.3.1.10, 1.3.1.104). Catalysed by enoyl-[acyl-carrier protein] reductase I: fabI; enoyl-[acyl-carrier protein] reductase III: fabL.

Further reactions
  Acetyl-CoA <=> Malonyl-CoA. ATP + Acetyl-CoA + HCO3- <=> ADP + Orthophosphate + Malonyl-CoA (R00742, EC 6.4.1.2). Catalysed by acetyl-CoA carboxylase, biotin carboxylase subunit: accC (QLQ22_17500); acetyl-CoA carboxylase carboxyl transferase subunit beta: accD (QLQ22_19175).
  Malonyl-CoA => Malonyl-[acyl-carrier protein]. Malonyl-CoA + Acyl-carrier protein <=> CoA + Malonyl-[acyl-carrier protein] (R01626, EC 2.3.1.39). Catalysed by [acyl-carrier-protein] S-malonyltransferase: fabD (QLQ22_10860).
  Hexadecanoic acid => Palmitoyl-CoA. ATP + Hexadecanoic acid + CoA <=> AMP + Palmitoyl-CoA + Diphosphate (R01280, EC 6.2.1.3). Catalysed by long-chain-fatty-acid---CoA ligase: QLQ22_18935.
  Acyl-[acyl-carrier protein] + Malonyl-[acyl-carrier protein] => 3-Oxoacyl-[acyl-carrier protein]. Acyl-[acyl-carrier protein] + Malonyl-[acyl-carrier protein] <=> 3-Oxoacyl-[acyl-carrier protein] + CO2 + Acyl-carrier protein (R02768, EC 2.3.1.179). Catalysed by 3-oxoacyl-[acyl-carrier-protein] synthase II: fabF.
  3-Oxoacyl-[acyl-carrier protein] <=> (3R)-3-Hydroxyacyl-[acyl-carrier protein]. (3R)-3-Hydroxyacyl-[acyl-carrier protein] + NADP+ <=> 3-Oxoacyl-[acyl-carrier protein] + NADPH + H+ (R02767, EC 1.1.1.100). Catalysed by 3-oxoacyl-[acyl-carrier protein] reductase: QLQ22_11365, QLQ22_19275.
  (3R)-3-Hydroxyacyl-[acyl-carrier protein] <=> trans-2,3-Dehydroacyl-[acyl-carrier protein]. (3R)-3-Hydroxyacyl-[acyl-carrier protein] <=> trans-2,3-Dehydroacyl-[acyl-carrier protein] + H2O (R10208, EC 4.2.1.59). Catalysed by 3-hydroxyacyl-[acyl-carrier-protein] dehydratase: fabZ.
  trans-2,3-Dehydroacyl-[acyl-carrier protein] <=> Acyl-[acyl-carrier protein]. Acyl-[acyl-carrier protein] + NAD+ <=> trans-2,3-Dehydroacyl-[acyl-carrier protein] + NADH + H+ (R01403, EC 1.3.1.9). Catalysed by enoyl-[acyl-carrier protein] reductase I: fabI.
  trans-2,3-Dehydroacyl-[acyl-carrier protein] <=> Acyl-[acyl-carrier protein]. Acyl-[acyl-carrier protein] + NADP+ <=> trans-2,3-Dehydroacyl-[acyl-carrier protein] + NADPH + H+ (R01404, EC 1.3.1.10, 1.3.1.104). Catalysed by enoyl-[acyl-carrier protein] reductase I: fabI; enoyl-[acyl-carrier protein] reductase III: fabL.
  Hexadecanoyl-[acp] + Malonyl-[acyl-carrier protein] => 3-Oxostearoyl-[acp]. Hexadecanoyl-[acp] + Malonyl-[acyl-carrier protein] <=> 3-Oxostearoyl-[acp] + Acyl-carrier protein + CO2 (R07762, EC 2.3.1.179). Catalysed by 3-oxoacyl-[acyl-carrier-protein] synthase II: fabF.
  3-Oxostearoyl-[acp] <=> (3R)-3-Hydroxyoctadecanoyl-[acyl-carrier protein]. 3-Oxostearoyl-[acp] + NADPH + H+ <=> (3R)-3-Hydroxyoctadecanoyl-[acyl-carrier protein] + NADP+ (R07763, EC 1.1.1.100). Catalysed by 3-oxoacyl-[acyl-carrier protein] reductase: QLQ22_11365, QLQ22_19275.
  (3R)-3-Hydroxyoctadecanoyl-[acyl-carrier protein] <=> (2E)-Octadecenoyl-[acp]. (3R)-3-Hydroxyoctadecanoyl-[acyl-carrier protein] <=> (2E)-Octadecenoyl-[acp] + H2O (R07764, EC 2.3.1.-, 4.2.1.-). Catalysed by 3-hydroxyacyl-[acyl-carrier-protein] dehydratase: fabZ.
  (2E)-Octadecenoyl-[acp] <=> Octadecanoyl-[acyl-carrier protein]. (2E)-Octadecenoyl-[acp] + NADH + H+ <=> Octadecanoyl-[acyl-carrier protein] + NAD+ (R07765, EC 1.3.1.9). Catalysed by enoyl-[acyl-carrier protein] reductase I: fabI.
  Long-chain fatty acid => Long-chain acyl-CoA. ATP + Long-chain fatty acid + CoA <=> AMP + Diphosphate + Long-chain acyl-CoA (R00390, EC 6.2.1.3). Catalysed by long-chain-fatty-acid---CoA ligase: QLQ22_18935.

The pathway described above: Fatty acid biosynthesis - Metabacillus hrfriensis
KEGG pathway mhrf00061
Class: Metabolism > Lipid metabolism

Modules complete in this genome
  beta-Oxidation, acyl-CoA synthesis (M00086)
  Fatty acid biosynthesis, elongation (M00083)
